Organism: Oxalobacter formigenes OXCC13. Proteins placed by automatic annotation (unreviewed entries).

Member: dTDP-4-dehydrorhamnose 3,5-epimerase (EC 5.1.3.13). Genes: rfbC (OFBG_00785, C3X981), rfbC (OFBG_01077, C3XA23)
  dTDP-4-dehydro-6-deoxy-alpha-D-glucose = dTDP-4-dehydro-beta-L-rhamnose [RHEA:16969]
Member: dTDP-4-dehydrorhamnose reductase (EC 1.1.1.133). Genes: rfbD (OFBG_01076, C3XA22)
  dTDP-beta-L-rhamnose + NADP(+) = dTDP-4-dehydro-beta-L-rhamnose + NADPH + H(+) [RHEA:21796]

Pathway: dTDP-L-rhamnose biosynthesis (carbohydrate biosynthesis) in Oxalobacter formigenes OXCC13.
